Organism: Homo sapiens
Evidence: text mining, prediction, high-throughput screens or automatic expansion of pathway diagrams; not curated as such by hand

Text-mined or predicted regulation:
1. Transcription factors without a cited paper, each regulates transcription of [this gene product]: CEBPA, CTCF, E2F1, EGR1, ESR1, FOS, FOXA1, GATA2, HNF4A, TAL1, TFAP2C, VDR [PAZAR, DoRothEA confidence D]; CTBP2, SUZ12, TCF12 [ENCODE-proximal]; KLF3, KMT2A, MEF2C [ReMap, DoRothEA confidence D]; LYL1 [ARACNe-GTEx, ReMap, DoRothEA confidence C]

Target: HLX
Identifier: Q14774
Protein name: H2.0-like homeobox protein